Organism: Syntrophothermus lipocalidus DSM 12680. Proteins placed by automatic annotation (unreviewed entries).

Sub-pathway: N(2)-acetyl-L-ornithine from L-glutamate
Step 1 of 4: amino-acid N-acetyltransferase (EC 2.3.1.1); glutamate N-acetyltransferase (EC 2.3.1.35). Genes: argJ (Slip_2177, D7CJG4)
  L-glutamate + acetyl-CoA = N-acetyl-L-glutamate + CoA + H(+) [RHEA:24292]
  N(2)-acetyl-L-ornithine + L-glutamate = N-acetyl-L-glutamate + L-ornithine [RHEA:15349]
Step 2 of 4: acetylglutamate kinase (EC 2.7.2.8). Genes: argB (Slip_2176, D7CJG3)
  N-acetyl-L-glutamate + ATP = N-acetyl-L-glutamyl 5-phosphate + ADP [RHEA:14629]
Step 3 of 4: N-acetyl-gamma-glutamyl-phosphate reductase (EC 1.2.1.38). Genes: argC (Slip_2178, D7CJG5)
  N-acetyl-L-glutamate 5-semialdehyde + phosphate + NADP(+) = N-acetyl-L-glutamyl 5-phosphate + NADPH + H(+) [RHEA:21588]
Step 4 of 4: acetylornithine transaminase (EC 2.6.1.11). Genes: argD (Slip_2175, D7CJ39)
  N(2)-acetyl-L-ornithine + 2-oxoglutarate = N-acetyl-L-glutamate 5-semialdehyde + L-glutamate [RHEA:18049]

Sub-pathway: carbamoyl phosphate from bicarbonate
Step 1 of 1: carbamoyl-phosphate synthase (glutamine-hydrolyzing) (EC 6.3.5.5). Genes: carA (Slip_1561, D7CNN8)
  hydrogencarbonate + L-glutamine + 2 ATP + H2O = carbamoyl phosphate + L-glutamate + 2 ADP + phosphate + 2 H(+) [RHEA:18633]
  L-glutamine + H2O = L-glutamate + NH4(+) [RHEA:15889]
Step 1 of 1: carbamoyl-phosphate synthase (glutamine-hydrolyzing) (EC 6.3.5.5); carbamoyl-phosphate synthase (ammonia) (EC 6.3.4.16). Genes: carB (Slip_1313, D7CMZ5), carB (Slip_1577, D7CNQ4)
  hydrogencarbonate + L-glutamine + 2 ATP + H2O = carbamoyl phosphate + L-glutamate + 2 ADP + phosphate + 2 H(+) [RHEA:18633]
  hydrogencarbonate + NH4(+) + 2 ATP = carbamoyl phosphate + 2 ADP + phosphate + 2 H(+) [RHEA:18029]

Sub-pathway: L-arginine from L-ornithine and carbamoyl phosphate
Step 2 of 3: argininosuccinate synthase (EC 6.3.4.5). Genes: argG (Slip_2172, D7CJ36)
  L-citrulline + L-aspartate + ATP = 2-(N(omega)-L-arginino)succinate + AMP + diphosphate + H(+) [RHEA:10932]
Step 3 of 3: argininosuccinate lyase (EC 4.3.2.1). Genes: argH (Slip_2171, D7CJ35)
  2-(N(omega)-L-arginino)succinate = fumarate + L-arginine [RHEA:24020]

Not placed at a step:
Other members. Genes: argR (Slip_0438, D7CKI7)

Pathway: L-arginine biosynthesis (amino-acid biosynthesis) in Syntrophothermus lipocalidus DSM 12680.
